Organism: Hordeum vulgare
Source: MapMan bin assignment (PLAZA 5.0)

Genes assigned to this bin (1):
- Horvu_MOREX_4H01G376500

MapMan bin: Protein translocation > nucleus > nucleocytoplasmic transport > nuclear pore complex (NPC) > inner ring > scaffold nucleoporin (NUP155)
Identifier: 23.5.1.1.2.3
Parent bin: Protein translocation > nucleus > nucleocytoplasmic transport > nuclear pore complex (NPC) > inner ring
